D-glucarate degradation in Pseudoprimorskyibacter insulae

Class: Carbohydrate acid metabolism. Proteins placed by automatic annotation (unreviewed entries).

Sub-pathway: 2,5-dioxopentanoate from D-glucarate
Step 2 of 2: 5-dehydro-4-deoxyglucarate dehydratase (EC 4.2.1.41). Genes: PRI8871_00720 (A0A2R8AQL2), PRI8871_02762 (A0A2R8AYJ7)
  5-dehydro-4-deoxy-D-glucarate + H(+) = 2,5-dioxopentanoate + CO2 + H2O [RHEA:24608]
